A KEGG organism pathway
Organism: Noviluteimonas caseinilytica (Prokaryotes > Bacteria > other Gammaproteobacteria > Noviluteimonas)
The steps and any description are KEGG's general ones. This genome's genes are matched to them by orthology.

## Reactions
D-Glucose 1-phosphate => UDP-glucose. UTP + D-Glucose 1-phosphate <=> Diphosphate + UDP-glucose (R00289, EC 2.7.7.9). Catalysed by UTP--glucose-1-phosphate uridylyltransferase: galU (LYSCAS_28020).
D-Glucose 1-phosphate <=> D-Glucose 6-phosphate (R08639, EC 5.4.2.2). Catalysed by phosphomannomutase / phosphoglucomutase: LYSCAS_14020.
D-Glucose => D-Glucose 6-phosphate. ATP + D-Glucose <=> ADP + D-Glucose 6-phosphate (R00299, EC 2.7.1.2). Catalysed by glucokinase: glk (LYSCAS_22830).
D-Glucose 6-phosphate <=> D-Fructose 6-phosphate (R00771, EC 5.3.1.9). Catalysed by glucose-6-phosphate isomerase: pgi (LYSCAS_23910).
UDP-glucose + D-Glucose 6-phosphate => alpha,alpha'-Trehalose 6-phosphate. UDP-glucose + alpha-D-Glucose 6-phosphate <=> UDP + alpha,alpha'-Trehalose 6-phosphate (R02737, EC 2.4.1.15). Catalysed by trehalose 6-phosphate synthase: ostA (LYSCAS_13580).
alpha,alpha'-Trehalose 6-phosphate => alpha,alpha-Trehalose. alpha,alpha'-Trehalose 6-phosphate + H2O <=> alpha,alpha-Trehalose + Orthophosphate (R02778, EC 3.1.3.12). Catalysed by trehalose 6-phosphate phosphatase: ostB (LYSCAS_13560).
Cellobiose => D-Glucose. Cellobiose + H2O <=> 2 D-Glucose (R00306, EC 3.2.1.21). Catalysed by beta-glucosidase: LYSCAS_30560.
Cellodextrin => Cellobiose + D-Glucose. Cellodextrin + (n-2) H2O <=> (n-2) D-Glucose + Cellobiose (R02887, EC 3.2.1.21). Catalysed by beta-glucosidase: LYSCAS_30560.
Maltose => D-Glucose. Maltose + H2O <=> 2 D-Glucose (R00028, EC 3.2.1.20). Catalysed by alpha-glucosidase: LYSCAS_21180, aglA (LYSCAS_22900).
Sucrose => D-Glucose + D-Fructose. Sucrose + H2O <=> D-Fructose + D-Glucose (R00801, EC 3.2.1.20). Catalysed by alpha-glucosidase: LYSCAS_21180, aglA.
beta-D-Glucoside => D-Glucose. beta-D-Glucoside + H2O <=> D-Glucose + ROH (R03527, EC 3.2.1.21). Catalysed by beta-glucosidase: LYSCAS_30560.

The pathway described above: Starch and sucrose metabolism - Noviluteimonas caseinilytica
KEGG pathway lcas00500
Class: Metabolism > Carbohydrate metabolism
